Organism: Candidatus Syntrophocurvum alkaliphilum, genome GCF_009734445.1 (Clostridia); 1 of 6 orthologous groups of one pathway present.

- ChiX, Type X secretion system peptidoglycan hydrolase component ChiX (COG6078): SYNTR_RS00145 (WP_156202598.1, 430 aa), SYNTR_RS06555 (WP_197079042.1, 402 aa)
Not found in this genome: ChiW (COG6077), ChiY (COG6079), ChiZ (COG6080), LydA (COG6081), ZliS (COG3926)

Pathway or system: Type X secretion system.
